"cell > cell death > plants;protein > targeting > chloroplast;misc > other Ferredoxins and Rieske domain;misc > gluco-, galacto- and mannosidases"
Chlamydomonas reinhardtii, MapMan bin assignment (MapMan 3, JGI v5.5)

Parent bin: "cell > cell death > plants;protein > targeting > chloroplast;misc > other Ferredoxins and Rieske domain;misc

Genes assigned to this bin (2):
- CHLRE_17g724600v5 (uncharacterized protein)
- CHLRE_17g724700v5 (uncharacterized protein)
